Organism: Fischerella muscicola CCMEE 5323. Proteins placed by automatic annotation (unreviewed entries).

Member: anhydro-N-acetylmuramic acid kinase (EC 2.7.1.170). Genes: anmK (CEN44_16480, A0A2N6K0V3)
  1,6-anhydro-N-acetyl-beta-muramate + ATP + H2O = N-acetyl-D-muramate 6-phosphate + ADP + H(+) [RHEA:24952]

Pathway: 1,6-anhydro-N-acetylmuramate degradation (amino-sugar metabolism) in Fischerella muscicola CCMEE 5323.
